Cell cycle organisation > DNA replication > elongation > DNA polymerase epsilon complex > non-catalytic component Dpb2
Setaria italica, MapMan bin assignment (PLAZA 5.0)

Identifier: 13.2.3.3.2
Parent bin: Cell cycle organisation > DNA replication > elongation > DNA polymerase epsilon complex

Genes assigned to this bin (1):
- Seita.6G177100
